DUMP biosynthesis in Rodentibacter ratti

Class: Pyrimidine metabolism. Proteins placed by automatic annotation (unreviewed entries).

Sub-pathway: dUMP from dCTP (dUTP route)
Step 1 of 2: dCTP deaminase (EC 3.5.4.13). Genes: dcd (BKG92_08485, A0A1V3KWQ9)
  dCTP + H2O + H(+) = dUTP + NH4(+) [RHEA:22680]
Step 2 of 2: dUTP diphosphatase (EC 3.6.1.23). Genes: dut (BKG92_04780, A0A1V3KZA9)
  dUTP + H2O = dUMP + diphosphate + H(+) [RHEA:10248]
